# Protein modification > phosphorylation > TKL protein kinase superfamily > MLK protein kinase families > protein kinase (MLK-PP2C)

Organism: Solanum tuberosum
Source: MapMan bin assignment (PLAZA 5.0)

Genes assigned to this bin (1):
- LOC107061248 (protein kinase and PP2C-like domain-containing protein)

Identifier: 18.4.1.31.3
Parent bin: Protein modification > phosphorylation > TKL protein kinase superfamily > MLK protein kinase families
